Organism: Homo sapiens

Components:
- MMP9 (Matrix metalloproteinase-9, UniProt P14780)
- COL14A1 (Collagen alpha-1(XIV) chain, UniProt Q05707)

hu.MAP: huMAP3_06218.1
Evidence: machine learning method evidence used in automatic assertion (ECO:0008004)

Complex: Predicted complex COL14A1-MMP9
Complex Portal accession: CPX-18838